# Tryptophan metabolism - Chimaeribacter arupi
KEGG pathway caru00380
Organism: Chimaeribacter arupi (Prokaryotes > Bacteria > Enterobacteria > Chimaeribacter)
The steps and any description are KEGG's general ones. This genome's genes are matched to them by orthology.
Class: Metabolism > Amino acid metabolism

Reactions:
- 3-Hydroxyanthranilate => Cinnavalininate. 2 3-Hydroxyanthranilate + 4 Oxygen <=> Cinnavalininate + 2 Superoxide + 2 Hydrogen peroxide + 2 H+ (R02670, EC 1.11.1.6). Catalysed by catalase: P0E69_15480.
- Indolepyruvate => Indole-3-acetaldehyde. Indolepyruvate <=> Indole-3-acetaldehyde + CO2 (R01974, EC 4.1.1.74). Catalysed by indolepyruvate decarboxylase: P0E69_05605.
- Indole-3-acetaldehyde => Indole-3-acetate. Indole-3-acetaldehyde + NAD+ + H2O <=> Indole-3-acetate + NADH + H+ (R02678, EC 1.2.1.3). Catalysed by aldehyde dehydrogenase (NAD+): P0E69_07480.
- (Indol-3-yl)acetamide => Indole-3-acetate. (Indol-3-yl)acetamide + H2O <=> Indole-3-acetate + Ammonia (R03096, EC 3.5.1.4). Catalysed by amidase: P0E69_21200.
- 2-Oxoadipate => Glutaryl-CoA. 2-Oxoadipate + CoA + NAD+ <=> Glutaryl-CoA + CO2 + NADH + H+ (R01933, EC 1.2.1.-). Catalysed by dihydrolipoyl dehydrogenase: lpdA (P0E69_16490), P0E69_19255; 2-oxoglutarate dehydrogenase E2 component (dihydrolipoamide succinyltransferase): odhB (P0E69_14160).
- Crotonoyl-CoA => (S)-3-Hydroxybutanoyl-CoA. (S)-3-Hydroxybutanoyl-CoA <=> Crotonoyl-CoA + H2O (R03026, EC 4.2.1.17). Catalysed by 3-hydroxyacyl-CoA dehydrogenase / enoyl-CoA hydratase / 3-hydroxybutyryl-CoA epimerase: fadJ (P0E69_05775); 3-hydroxyacyl-CoA dehydrogenase / enoyl-CoA hydratase / 3-hydroxybutyryl-CoA epimerase / enoyl-CoA isomerase: fadB (P0E69_18595).
- (S)-3-Hydroxybutanoyl-CoA => Acetoacetyl-CoA. (S)-3-Hydroxybutanoyl-CoA + NAD+ <=> Acetoacetyl-CoA + NADH + H+ (R01975, EC 1.1.1.35). Catalysed by 3-hydroxyacyl-CoA dehydrogenase / enoyl-CoA hydratase / 3-hydroxybutyryl-CoA epimerase: fadJ; 3-hydroxyacyl-CoA dehydrogenase / enoyl-CoA hydratase / 3-hydroxybutyryl-CoA epimerase / enoyl-CoA isomerase: fadB.
- 5-Hydroxyindoleacetaldehyde => 5-Hydroxyindoleacetate. 5-Hydroxyindoleacetaldehyde + NAD+ + H2O <=> 5-Hydroxyindoleacetate + H+ + NADH (R04903, EC 1.2.1.3). Catalysed by aldehyde dehydrogenase (NAD+): P0E69_07480.
